GMP biosynthesis via salvage pathway in Photorhabdus hindustanensis

Class: Purine metabolism. Proteins placed by automatic annotation (unreviewed entries).

Sub-pathway: GMP from guanine
Step 1 of 1: hypoxanthine phosphoribosyltransferase (EC 2.4.2.8); xanthine phosphoribosyltransferase (EC 2.4.2.22). Genes: gpt (C6H66_16675, A0A0A0CKQ0)
  GMP + diphosphate = guanine + 5-phospho-alpha-D-ribose 1-diphosphate [RHEA:25424]
  IMP + diphosphate = hypoxanthine + 5-phospho-alpha-D-ribose 1-diphosphate [RHEA:17973]
  XMP + diphosphate = xanthine + 5-phospho-alpha-D-ribose 1-diphosphate [RHEA:10800]

Not placed at a step:
Member: inosine kinase (EC 2.7.1.73). Genes: gsk (C6H66_00430, A0A2S8Q9X7)
  inosine + ATP = IMP + ADP + H(+) [RHEA:21140]
  guanosine + ATP = GMP + ADP + H(+) [RHEA:27710]
